Organism: Hoeflea marina. Proteins placed by automatic annotation (unreviewed entries).

Sub-pathway: UDP-alpha-D-glucuronate from UDP-alpha-D-glucose
Step 1 of 1: UDP-glucose 6-dehydrogenase (EC 1.1.1.22). Genes: DFR52_102942 (A0A317PTW5)
  UDP-alpha-D-glucose + 2 NAD(+) + H2O = UDP-alpha-D-glucuronate + 2 NADH + 3 H(+) [RHEA:23596]

Pathway: UDP-alpha-D-glucuronate biosynthesis (nucleotide-sugar biosynthesis) in Hoeflea marina.
